# Lipid metabolism > lipid degradation > fatty acid degradation > glyoxylate cycle > acetate-malate shunt > peroxisomal acetyl-CoA synthetase (ACN/BZU)

Organism: Allium sativum
Source: MapMan bin assignment (PLAZA 5.0)

Genes assigned to this bin (1):
- Asa8G00786

Identifier: 5.7.3.6.6.1
Parent bin: Lipid metabolism > lipid degradation > fatty acid degradation > glyoxylate cycle > acetate-malate shunt
